Organism: Flavobacterium rivuli WB 3.3-2 = DSM 21788. Proteins placed by automatic annotation (unreviewed entries).

Sub-pathway: glycine from L-threonine
Step 2 of 2: glycine C-acetyltransferase (EC 2.3.1.29). Genes: kbl (Q765_20055, A0A0A2LWM0)
  glycine + acetyl-CoA = (2S)-2-amino-3-oxobutanoate + CoA [RHEA:20736]

Pathway: L-threonine degradation via oxydo-reductase pathway (amino-acid degradation) in Flavobacterium rivuli WB 3.3-2 = DSM 21788.
